(S)-allantoin degradation in Vibrio rumoiensis 1S-45

Class: Nitrogen metabolism. Proteins placed by automatic annotation (unreviewed entries).

Member: ureidoglycolate lyase (EC 4.3.2.3). Genes: allA (A1QC_00025, A0A1E5E6Q2)
  (S)-ureidoglycolate = urea + glyoxylate [RHEA:11304]
